L-cysteine biosynthesis in Microvirga subterranea

Class: Amino-acid biosynthesis. Proteins placed by automatic annotation (unreviewed entries).

Sub-pathway: L-cysteine from L-serine
Step 1 of 2: serine O-acetyltransferase (EC 2.3.1.30). Genes: DES45_102356 (A0A370HQZ2)
  L-serine + acetyl-CoA = O-acetyl-L-serine + CoA [RHEA:24560]
